A pathway in Equus caballus.

How the pathway is wired:
- L-Leucine -> Leucine
- L-Leucine => 2-Oxoisocaproate + BCAA aminotransferase deficency (catalysed by (BCAT1, Aminotransferase, BCAT2))
- 2-Oxoisocaproate -> (2-Oxoisocaproate, 2-Hydroxyisocaproate)
- 2-Oxoisocaproate => Isovaleryl-CoA (catalysed by BCKDH (E1 (alpha) (BCKDHA) {TPP}, DBT, DLD, BCKDHB {TPP}); linked disease: Maple syrup urine disease; Maple syrup urine disease 1a; Maple syrup urine disease 1b; Maple syrup urine disease II; Rhea 25178)
- Isovaleryl-CoA -> (3-Hydroxyisovalerate, Isovalerylglycine, Isovaleryglucuronide, Isovaleric acid, 4-Hydroxyisovaleric acid, Isovalerylcarnitine)
- Isovaleryl-CoA => 3-Methylcrotonyl-CoA (catalysed by IVD; linked disease: Isovaleric acidemia; Rhea 31064; Annotated with RHEA:31064 (uses FAD) iso RHEA:12277 (which uses flavoproteins, unlikely being used in this reaction). Rhea links out to correct Uniprot ID, however Uniprot only provides later Rhea-ID.)
- 3-Methylcrotonyl-CoA -> (3-Hydroxyisovalerate, 3-Methylcrotonylglycine, C5-Hydroxyacylcarnitine)
- 3-Methylcrotonyl-CoA => 3-Methyl-glutaconyl-CoA (catalysed by Biotin:MCCC1:MCCC2 complex; linked disease: Methylcrotonyl glycinuria; Rhea 13590)
- 3-Methyl-glutaconyl-CoA => (3-Methylglutarylcarnitine, 3-Hydroxyisovalerate, C5-Hydroxyacylcarnitine, 3-Methylglutarate, 3-Methylglutaconate)
- 3-Methyl-glutaconyl-CoA => 3-Hydroxy-3-methylglutaryl-CoA (catalysed by AUH; linked disease: Methylglutaconic aciduria type IV; Rhea 21538)
- 3-Hydroxy-3-methylglutaryl-CoA -> (3-Methylglutaconate, 3-Hydroxyisovalerate, 3-Methylglutarate, C5-Hydroxyacylcarnitine, 3-Hydroxy-3-methylglutarate, 3-Methylcrotonylglycine, 3-Hydroxyhexanoyl-carnitine)
- 3-Hydroxy-3-methylglutaryl-CoA => Acetoacetate + Acetyl-CoA (catalysed by HMGCLL1; linked disease: 3-Hydroxy-3- methylglutaric aciduria; Rhea 24405)
- Acetoacetate -> (3-Hydroxybutyrate, Ketone Bodies)
- L-Isoleucine -> Isoleucine
- L-Isoleucine => 2-Oxo-3-methylvalerate + alloisoleucine + BCAA aminotransferase deficency (catalysed by (BCAT1, Aminotransferase, BCAT2); Rhea 24802)
- 2-Oxo-3-methylvalerate -> (2-Oxo-3-methylvalerate, 2-Hydroxy-3-methylvalerate)
- 2-Oxo-3-methylvalerate => 2-Methylbutyryl-CoA (catalysed by BCKDH (DBT, DLD, E1 (alpha) (BCKDHA) {TPP}, BCKDHB {TPP}); linked disease: Maple syrup urine disease; Maple syrup urine disease 1a; Maple syrup urine disease 1b; Maple syrup urine disease II; No Rhea ID found)
- 2-Methylbutyryl-CoA -> (2-Methylbutyrylcarnitine, 2-Methylbutyrylglycine, 2-Ethylhydracrylic acid)
- 2-Methylbutyryl-CoA => Tiglyl-CoA (catalysed by ACADSB; linked disease: 2-Methylbutyryl- glycinuria; Rhea 31120)
- Tiglyl-CoA -> Tiglylglycine
- Tiglyl-CoA => 2-Methyl-3-hydroxy-butyryl-CoA (catalysed by Hydratase; Rhea 31121)
- 2-Methyl-3-hydroxy-butyryl-CoA -> (Tiglylglycine, 2-Methyl-3-hydroxybutyrate, Tiglylcarnitine, 2-Methyl-3-hydroxybutyryl-carnitine)
- 2-Methyl-3-hydroxy-butyryl-CoA => 2-Methylaceto-acetyl-CoA (catalysed by MHBD; linked disease: 2-Methyl-3-hydroxy- butyryl-CoA dehydrogenase deficiency; Rhea 13282)
- 2-Methylaceto-acetyl-CoA -> (Tiglylgycine, 2-Methylacetoacetic acid, 2-Methyl-3-hydroxybutyrate, Tiglycarnitine, 2-Methyl-3-hydroxy-butyrylcarnitine)
- 2-Methylaceto-acetyl-CoA => Acetyl-CoA + Propionyl-CoA (catalysed by ACAT1; linked disease: Alpha-methyl- acetoacetic aciduria; Rhea 30721)
- L-Valine -> Valine
- L-Valine => 2-Oxo-isovalerate + BCAA aminotransferase deficency (catalysed by (BCAT1, Aminotransferase, BCAT2); Rhea 22913)
- 2-Oxo-isovalerate -> (2-Oxoisovalerate, 2-Hydroxyisovalerate)
- 2-Oxo-isovalerate => Isobutyryl-CoA (catalysed by BCKDH (DBT, DLD, E1 (alpha) (BCKDHA) {TPP}, BCKDHB {TPP}); linked disease: Maple syrup urine disease; Maple syrup urine disease 1a; Maple syrup urine disease 1b; Maple syrup urine disease II; Rhea 13458)
- Isobutyryl-CoA -> (Isobutyrylcarnitine, Isobutyrylglycine)
- Isobutyryl-CoA => Methacrylyl-CoA + Isobutyryl-CoA dehydrogensae deficency (catalysed by ACAD8; Rhea 31096)
- Methacrylyl-CoA => 3-Hydroxyiso-butyryl-CoA (catalysed by ECHS1; Rhea 31176)
- 3-Hydroxyiso-butyryl-CoA -> Methacrylic acid conjugates: (S-2-carboxypropylcysteine, S-2-carboxypropylcysteamine)
- 3-Hydroxyiso-butyryl-CoA -> (3-Hydroxyisobutyrylcarnitine, 2-Hydroxyisovalerate)
- 3-Hydroxyiso-butyryl-CoA => 3-Hydroxyisobutyrate + 3-Hydroxyisobutyryl-CoA decylase deficency (catalysed by HIBCH; Rhea 31252)
- 3-Hydroxyisobutyrate -> (3-Hydroxyisobutyrate, 2-Hydroxyisovalerate, 3-Hydroxyisobutyrylcarnitine)
- 3-Hydroxyisobutyrate => Methylmalonate semialdehyde (catalysed by HIBADH; linked disease: 3-Hydroxyisobutyrate dehydrogenase deficiency; Rhea 31276)
- Methylmalonate semialdehyde -> (3-Aminoisobutyric acid, 3-Hydroxyisobutyrate, 3-Hydroxypropionic acid, Ethylmalonic acid, Beta-alanine)
- Methylmalonate semialdehyde => Propionyl-CoA (catalysed by ALDH6A1; linked disease: Methylmalonate semialdehyde dehydrogenase deficiency; Rhea 31048)
- Propionyl-CoA -> (3-Hydroxypropionate, Propionylglycine, Tiglylglycine, Propionylcarnitine, R,S-Methylcitrate)
- Propionyl-CoA => Methylmalonyl-CoA (catalysed by PCCB:PCCA complex; linked disease: Propionic acidemia; Rhea 23721; Reaction confirmed by UniProt linked to Rhea)
- Methylmalonyl-CoA -> (Methylmalonate, R,S-Methylcitrate, 3-Hydroxypropionate, Propionylcarnitine, Methylmalonylcarnitine)
- Methylmalonyl-CoA => Succinyl-CoA (catalysed by MMUT; linked disease: Methylmalonic acidemia; Rhea 22889)
- (Methylmalonate, Malonate) -> (Malonic acid, Methylmalonic acid, Malonylcarnitine) (dashed line)
- Methylmalonate => Methylmalonyl-CoA + Combined MMA and MA (catalysed by ACSF3; Rhea 17347)
- Malonate => Malonyl-CoA + Combined MMA and MA (catalysed by ACSF3; Rhea 32140)
- Malonyl-CoA => Acetyl-CoA (catalysed by MLYCD; linked disease: Malonic aciduria)
- Malonyl-CoA -> (Malonic acid, Ethylmalonic acid, Methylmalonic acid, Malonylcarnitine)
- Ketone Bodies -> [Ketone body synthesis]
- Ketone Bodies -> [Ketolysis]

Members (23): PCCB, BCKDHA, BCAT1, DBT, AUH, MCCC1, IVD, MLYCD, ACSF3, HMGCLL1, ACADSB, ACAT1, DLD, HIBCH, ECHS1, ACAD8, PCCA, ALDH6A1, HIBADH, MMUT, BCKDHB, MCCC2, BCAT2

Compounds: Methylmalonate, alloisoleucine, Biotin, 3-Methylcrotonyl-CoA, 3-Hydroxybutyrate, 2-Oxoisovalerate, Isobutyrylcarnitine, 3-Hydroxy-3-methylglutaryl-CoA, Isoleucine, 3-Hydroxyisobutyrate, Malonic acid, L-Valine, Isobutyrylglycine, 2-Hydroxyisovalerate, S-2-carboxypropylcysteine, Malonate, Methylmalonyl-CoA, 3-Hydroxyisobutyrylcarnitine, Acetoacetate, 2-Methylaceto-acetyl-CoA, 2-Methyl-3-hydroxy-butyryl-CoA, Valine, Tiglyl-CoA, L-Isoleucine, 2-Methylbutyryl-CoA, 2-Oxo-3-methylvalerate, L-Leucine, Acetyl-CoA, 2-Oxoisocaproate, S-2-carboxypropylcysteamine, Malonyl-CoA, Isovaleryl-CoA, Methacrylyl-CoA, Isobutyryl-CoA, 2-Oxo-isovalerate, Succinyl-CoA, Propionyl-CoA, Methylmalonate semialdehyde, 3-Hydroxyiso-butyryl-CoA, 2-Hydroxyisocaproate, 3-Hydroxyisovalerate, Leucine, Isovalerylglycine, Isovaleryglucuronide, Isovaleric acid, 4-Hydroxyisovaleric acid, Isovalerylcarnitine, 3-Methylcrotonylglycine, C5-Hydroxyacylcarnitine, 3-Methylglutaconate, 3-Methylglutarylcarnitine, 3-Methylglutarate, 3-Hydroxy-3-methylglutarate, 3-Hydroxyhexanoyl-carnitine, Ketone Bodies, Ethylmalonic acid, Methylmalonic acid, Malonylcarnitine, 2-Methylbutyrylcarnitine, 2-Hydroxy-3-methylvalerate, 2-Methylbutyrylglycine, 2-Ethylhydracrylic acid, Tiglylglycine, Tiglylgycine, 2-Methylacetoacetic acid, 2-Methyl-3-hydroxybutyrate, Tiglylcarnitine, Tiglycarnitine, 2-Methyl-3-hydroxybutyryl-carnitine, 2-Methyl-3-hydroxy-butyrylcarnitine, 3-Aminoisobutyric acid, 3-Hydroxypropionic acid, Beta-alanine, 3-Hydroxypropionate, Propionylglycine, Propionylcarnitine, R,S-Methylcitrate, Methylmalonylcarnitine, 3-Methyl-glutaconyl-CoA

This is the pathway: Leucine, isoleucine and valine metabolism
Organism: Equus caballus. WikiPathways WP4686.
This pathway was inferred from Homo sapiens pathway WP4686.gpml (WP4686_r139823) with a 89.0% conversion rate.
Classified as: 3-hydroxy-3-methylglutaryl-CoA lyase deficiency pathway; isoleucine metabolic pathway; methylmalonic acidemia pathway; isovaleric acidemia pathway; methylmalonic acidemia; 3-Methylcrotonyl-CoA carboxylase deficiency; propionic acidemia pathway; propionic acidemia; valine metabolic pathway; methylmalonate semialdehyde dehydrogenase deficiency pathway; leucine metabolic pathway; isobutyryl-CoA dehydrogenase deficiency pathway; isovaleric acidemia; malonic aciduria pathway; 3-methylglutaconic aciduria type 4; inherited metabolic disorder; maple syrup urine disease pathway; maple syrup urine disease

This pathway shows disorders related to leucine, isoleusine and valine metabolism. These three substrates are part of a group of chemicals called Branched-chain amino acids (BCAAs), which are essential nutrients and can be found in meat, dairy, and legumes. BCAAs stimulate the building of protein in muscle and possibly reduce muscle breakdown. Disorders resulting from an enzyme defect are highlighted in pink. 
This pathway was inspired by Chapter 7 of the book of Blau (ISBN 3642403360 (978-3642403361)).

Linked pathways: Ketolysis; Ketone body synthesis
Notes on components:
- alloisoleucine: Connection of this metabolite to pathway is unclear, figure in book links this to the protein?)
- alloisoleucine: Assumed to be the L-form, according to [https://en.wikipedia.org/wiki/Isoleucine] Table with isomers, where the synonym of L-alloisoleucine is alloisoleucine.
- E1 (alpha) (BCKDHA) {TPP}: E1 uses thiamine pyrophosphate (TPP) as a catalytic cofactor.
- Biotin: "alpha subunit is covalently bound to biotin, which is essential for the ATP-dependent carboxylation". Source: [https://en.wikipedia.org/wiki/Methylcrotonyl-CoA_carboxylase#Protein]
- AUH: AKA Methylglutaconyl-CoA hydratase
- MCCC1: "alpha subunit is covalently bound to biotin, which is essential for the ATP-dependent carboxylation". Source: [https://en.wikipedia.org/wiki/Methylcrotonyl-CoA_carboxylase#Protein]
- 2-Hydroxyisovalerate: aka 2-hydroxy-3-methylbutyrate
- S-2-carboxypropylcysteine: AKA S-2-carboxypropyl-cysteine; annotated based on closest match in PubChem compound (carboxypropyl-cysteine, which doesn't specifiy the location and orientation of the carboxypropyl group).
- 3-Hydroxyisobutyrylcarnitine: aka 3-Hydroxyisobutyryl-carnitine
- 2-Methylaceto-acetyl-CoA: AKA 2-methyl-3-oxobutanoyl-CoA
- Tiglyl-CoA: AKA 2-methylcrotonoyl-CoA
- 2-Methylbutyryl-CoA: AKA 2-methylbutanoyl-CoA
- 2-Oxo-3-methylvalerate: AKA 3-methyl-2-oxovalerate, a Branched-chain-keto acid (BCKA)
- ACADSB: MBD is abbreviation for disorder, not for the protein/gene
- Malonyl-CoA: Potentially interesting Rhea ID: https://www.rhea-db.org/rhea/18817 , for reaction with malonate and Acetyl-CoA, however no directionality known.
- ACAT1: AKA ACAT1, confirmed with disorder Table from book and link to UniProt from Rhea
- ECHS1: aka ECHS1, protein confirmed by Rhea and UniProt
- Methacrylyl-CoA: AKA (2E)-2-methylpropenoyl-CoA (Rhea match)
- Propionyl-CoA: AKA propanoyl-CoA in Rhea
- 3-Hydroxyisobutyrate: AKA (S)-3-hydroxy-2-methylpropanoate in Rhea
- MMUT: AKA MMUT, confired by Rhea linking to UniProt and Table in book on disorders.
- C5-Hydroxyacylcarnitine: AKA C5-OH Acylcarnitine ; no ID found in Pubchem, ChEBI, HMDB. Metabolite is considered a biomarker for several IMDs, see https://dshs.texas.gov/newborn/pdf/ACT-ElevatedC5-OH.pdf for details
- 2-Hydroxy-3-methylvalerate: aka 2-hydroxy-3-methylpentanoic acid
- 2-Methylbutyrylglycine: AKA N-(2-methylbutanoyl)glycine
- 2-Methyl-3-hydroxybutyryl-carnitine: aka 2-Methyl-3-hydroxybutyrylcarnitine, 2-Methyl-3-hydroxy-butyrylcarnitine, 2-Methyl-3-hydroxy-butyryl-carnitine, 2-Methyl-3-hydroxybutyryl-carnitine, 2-Methyl-3-hydroxybutyryl carnitine
- 2-Methyl-3-hydroxy-butyrylcarnitine: aka 2-Methyl-3-hydroxybutyrylcarnitine, 2-Methyl-3-hydroxy-butyrylcarnitine, 2-Methyl-3-hydroxy-butyryl-carnitine, 2-Methyl-3-hydroxybutyryl-carnitine, 2-Methyl-3-hydroxybutyryl carnitine
- R,S-Methylcitrate: aka (2R,3S)-2-methylcitrate(3−)
- BCKDHB {TPP}: E1 uses thiamine pyrophosphate (TPP) as a catalytic cofactor.
Literature for components:
- AUH: PMID 12467702
- MCCC1: PMID 17360195
- MCCC2: PMID 17360195
References:
- Blau N et al. (2014) Physician's Guidee to the Diagnosis, Treatment, and Follow-Up of Inherited Metabolic Diseases Springer ISBN 3642403360. ISBN 3642403360
- Agnihotri G et al. (2003) Enoyl-CoA hydratase. reaction, mechanism, and inhibition. Bioorg Med Chem. PMID 12467702
- Chu CH et al. (2007) Expression, purification, characterization of human 3-methylcrotonyl-CoA carboxylase (MCCC). Protein Expr Purif. PMID 17360195